Organism: Beta vulgaris subsp. vulgaris
Source: MapMan bin assignment (MapMan store resource 534)

Genes assigned to this bin (4):
bv6_150520_ksif, bv6_139710_fhny, bv5_113460_zztx, bv2_028090_josc

MapMan bin: Plant reproduction > flowering > floral meristem identity control > regulatory protein (SEPALLATA)
Identifier: 28.1.4.8
Parent bin: Plant reproduction > flowering > floral meristem identity control
